# DNA replication - Debaryomyces hansenii
KEGG pathway dha03030
Organism: Debaryomyces hansenii (Eukaryotes > Fungi > Ascomycetes > Pichiomycetes)
The steps and any description are KEGG's general ones. This genome's genes are matched to them by orthology.
Class: Genetic Information Processing > Replication and repair

A complex network of interacting proteins and enzymes is required for DNA replication. Generally, DNA replication follows a multistep enzymatic pathway. At the DNA replication fork, a DNA helicase (DnaB or MCM complex) precedes the DNA synthetic machinery and unwinds the duplex parental DNA in cooperation with the SSB or RPA. On the leading strand, replication occurs continuously in a 5 to 3 direction, whereas on the lagging strand, DNA replication occurs discontinuously by synthesis and joining of short Okazaki fragments. In prokaryotes, the leading strand replication apparatus consists of a DNA polymerase (pol III core), a sliding clamp (beta), and a clamp loader (gamma delta complex). The DNA primase (DnaG) is needed to form RNA primers. Normally, during replication of the lagging-strand DNA template, an RNA primer is removed either by an RNase H or by the 5 to 3 exonuclease activity of DNA pol I, and the DNA ligase joins the Okazaki fragments. In eukaryotes, three DNA polymerases (alpha, delta, and epsilon) have been identified. DNA primase forms a permanent complex with DNA polymerase alpha. PCNA and RFC function as a clamp and a clamp loader. FEN 1 and RNase H1 remove the RNA from the Okazaki fragments and DNA ligase I joins the DNA.

Genes:
  DEHA2E01870g: DEHA2E01870p [K03469; EC 3.1.26.4]
  DEHA2A06776g: DEHA2A06776p [K07466]
  DEHA2D17842g: DEHA2D17842p [K04802]
  DEHA2G06820g: DEHA2G06820p [K10742; EC 5.6.2.3, 3.1.-.-]
  DEHA2F13882g: DEHA2F13882p [K04799; EC 3.1.-.-]
  DEHA2A08602g: DEHA2A08602p [K10747; EC 6.5.1.1, 6.5.1.6, 6.5.1.7]
  DEHA2F11440g: DEHA2F11440p [K02320; EC 2.7.7.7]
  DEHA2F25806g: DEHA2F25806p [K02321]
  DEHA2D13838g: DEHA2D13838p [K02684; EC 2.7.7.102]
  DEHA2B03740g: DEHA2B03740p [K02685]
  DEHA2G22308g: DEHA2G22308p [K02327; EC 2.7.7.7]
  DEHA2G20350g: DEHA2G20350p [K02328]
  DEHA2E06930g: DEHA2E06930p [K03504]
  DEHA2E22000g: DEHA2E22000p [K02324; EC 2.7.7.7]
  DEHA2E02838g: DEHA2E02838p [K02325; EC 2.7.7.7]
  DEHA2G08756g: DEHA2G08756p [K02326; EC 2.7.7.7]
  DEHA2B06820g: DEHA2B06820p [K03506; EC 2.7.7.7]
  DEHA2F21494g: DEHA2F21494p [K02540; EC 5.6.2.3]
  DEHA2C07964g: DEHA2C07964p [K02541; EC 5.6.2.3]
  DEHA2E16764g: DEHA2E16764p [K02212; EC 5.6.2.3]
  DEHA2F02112g: DEHA2F02112p [K02209; EC 5.6.2.3]
  DEHA2C16632g: DEHA2C16632p [K02542; EC 5.6.2.3]
  DEHA2B09922g: DEHA2B09922p [K02210; EC 5.6.2.3]
  DEHA2F23892g: DEHA2F23892p [K10739]
  DEHA2B12056g: DEHA2B12056p [K10740]
  DEHA2C15994g: DEHA2C15994p [K10754]
  DEHA2A13574g: DEHA2A13574p [K10755]
  DEHA2F16016g: DEHA2F16016p [K10755]
  DEHA2D18722g: DEHA2D18722p [K10756]
  DEHA2E22286g: DEHA2E22286p [K10756]
  DEHA2A05632g: DEHA2A05632p [K10743; EC 3.1.26.4]
  DEHA2G17336g: DEHA2G17336p [K10745]
